A KEGG organism pathway
Organism: Spiroplasma turonicum (Prokaryotes > Bacteria > Mycoplasmatota > Spiroplasma)
Projected from a reference pathway through KEGG orthologs, so not all of it need apply to this organism.

[Reaction sequence 1 (genes listed for only part of it)]
Step 1: D-Ribulose 5-phosphate + Formaldehyde => D-arabino-Hex-3-ulose 6-phosphate. Reaction R05338. No gene is listed for this step.
Step 2: D-arabino-Hex-3-ulose 6-phosphate => D-Fructose 6-phosphate. Reaction R05339. No gene is listed for this step.
Step 3: D-Fructose 6-phosphate => D-Fructose 1,6-bisphosphate. ATP + D-Fructose 6-phosphate <=> ADP + D-Fructose 1,6-bisphosphate (R00756, EC 2.7.1.11). Catalysed by 6-phosphofructokinase 1: pfkA (STURON_00919).
Step 4: D-Fructose 1,6-bisphosphate <=> D-Glyceraldehyde 3-phosphate. D-Fructose 1,6-bisphosphate <=> Glycerone phosphate + D-Glyceraldehyde 3-phosphate (R01068, EC 4.1.2.13). Catalysed by fructose-bisphosphate aldolase, class II: fbaA (STURON_001049).

[Further reactions]
* 2-Phospho-D-glycerate <=> Phosphoenolpyruvate. 2-Phospho-D-glycerate <=> Phosphoenolpyruvate + H2O (R00658, EC 4.2.1.11). Catalysed by enolase 1/2/3: eno (STURON_00940).
* Acetate <=> Acetyl phosphate. ATP + Acetate <=> ADP + Acetyl phosphate (R00315, EC 2.7.2.1). Catalysed by acetate kinase: STURON_001082.
* Acetyl phosphate <=> Acetyl-CoA. Acetyl-CoA + Orthophosphate <=> CoA + Acetyl phosphate (R00230, EC 2.3.1.8). Catalysed by phosphate acetyltransferase: STURON_001081.
* D-Fructose 1,6-bisphosphate => D-Fructose 6-phosphate. D-Fructose 1,6-bisphosphate + H2O <=> D-Fructose 6-phosphate + Orthophosphate (R00762, EC 3.1.3.11). Catalysed by fructose-1,6-bisphosphatase II: glpX (STURON_00869).
* 2-Phospho-D-glycerate <=> 3-Phospho-D-glycerate (R01518, EC 5.4.2.12). Catalysed by 2,3-bisphosphoglycerate-independent phosphoglycerate mutase: pgm (STURON_00966).

The pathway described above: Methane metabolism - Spiroplasma turonicum
KEGG pathway stur00680
Class: Metabolism > Energy metabolism
